L-isoleucine biosynthesis in Flavobacterium reichenbachii

Class: Amino-acid biosynthesis. Proteins placed by automatic annotation (unreviewed entries).

Sub-pathway: 2-oxobutanoate from L-threonine
Step 1 of 1: threonine ammonia-lyase (EC 4.3.1.19). Genes: ilvA (IW19_13940, A0A085ZQ27)
  L-threonine = 2-oxobutanoate + NH4(+) [RHEA:22108]

Sub-pathway: L-isoleucine from 2-oxobutanoate
Step 1 of 4: acetolactate synthase (EC 2.2.1.6). Genes: IW19_03125 (A0A085ZJG8), IW19_03130 (A0A085ZJG9)
  2 pyruvate + H(+) = (2S)-2-acetolactate + CO2 [RHEA:25249]
Step 2 of 4: ketol-acid reductoisomerase (NADP(+)) (EC 1.1.1.86); ketol-acid reductoisomerase [NAD(P)(+)] (EC 1.1.1.383). Genes: ilvC (IW19_03135, A0A085ZJH0)
  (2R)-2,3-dihydroxy-3-methylbutanoate + NADP(+) = (2S)-2-acetolactate + NADPH + H(+) [RHEA:22068]
  (2R,3R)-2,3-dihydroxy-3-methylpentanoate + NADP(+) = (S)-2-ethyl-2-hydroxy-3-oxobutanoate + NADPH + H(+) [RHEA:13493]
Step 3 of 4: dihydroxy-acid dehydratase (EC 4.2.1.9). Genes: ilvD (IW19_03120, A0A085ZJG7)
  (2R)-2,3-dihydroxy-3-methylbutanoate = 3-methyl-2-oxobutanoate + H2O [RHEA:24809]
  (2R,3R)-2,3-dihydroxy-3-methylpentanoate = (S)-3-methyl-2-oxopentanoate + H2O [RHEA:27694]
Step 4 of 4: branched-chain-amino-acid transaminase (EC 2.6.1.42). Genes: IW19_07510 (A0A085ZLR9)
  L-isoleucine + 2-oxoglutarate = (S)-3-methyl-2-oxopentanoate + L-glutamate [RHEA:24801]
  L-leucine + 2-oxoglutarate = 4-methyl-2-oxopentanoate + L-glutamate [RHEA:18321]
  L-valine + 2-oxoglutarate = 3-methyl-2-oxobutanoate + L-glutamate [RHEA:24813]
